# Solute transport > carrier-mediated transport > MFS superfamily > MFS-type solute transporter

Organism: Cyanidioschyzon merolae
Source: MapMan bin assignment (Mercator4 X4, Ensembl Plants 39)

Genes assigned to this bin (1):
- CYME_CMO210C (hypothetical protein)

Identifier: 24.2.2.15
Parent bin: Solute transport > carrier-mediated transport > MFS superfamily
